A KEGG organism pathway
Organism: Paraburkholderia atlantica CCGE1002 (Prokaryotes > Bacteria > Betaproteobacteria > Paraburkholderia)
Genes are placed on KEGG's reference pathway by orthology. The organism may not use every step.

[Reactions]
* Succinate semialdehyde => Succinate. Succinate semialdehyde + NAD+ + H2O <=> Succinate + NADH + H+ (R00713, EC 1.2.1.16). Catalysed by succinate-semialdehyde dehydrogenase / glutarate-semialdehyde dehydrogenase: BC1002_4059, BC1002_4549, BC1002_4154, BC1002_1636, BC1002_6970.
* Succinate semialdehyde => Succinate. Succinate semialdehyde + NADP+ + H2O <=> Succinate + NADPH + H+ (R00714, EC 1.2.1.16, 1.2.1.79). Catalysed by succinate-semialdehyde dehydrogenase / glutarate-semialdehyde dehydrogenase: BC1002_4059, BC1002_4549, BC1002_4154, BC1002_1636, BC1002_6970.
* L-Glutamate <=> Ammonia + 2-Oxoglutarate. L-Glutamate + NAD+ + H2O <=> 2-Oxoglutarate + Ammonia + NADH + H+ (R00243, EC 1.4.1.2, 1.4.1.3). Catalysed by glutamate dehydrogenase (NAD(P)+): BC1002_2630; glutamate dehydrogenase: BC1002_4416.
* L-Glutamate <=> Ammonia + 2-Oxoglutarate. L-Glutamate + NADP+ + H2O <=> 2-Oxoglutarate + Ammonia + NADPH + H+ (R00248, EC 1.4.1.13, 1.4.1.3). Catalysed by glutamate dehydrogenase (NAD(P)+): BC1002_2630; glutamate synthase (NADPH) large chain: BC1002_2846; glutamate synthase (NADPH) small chain: BC1002_2845.
* L-Glutamine + 2-Oxoglutarate => L-Glutamate. 2 L-Glutamate + NADP+ <=> L-Glutamine + 2-Oxoglutarate + NADPH + H+ (R00114, EC 1.4.1.13). Catalysed by glutamate synthase (NADPH) large chain: BC1002_2846; glutamate synthase (NADPH) small chain: BC1002_2845.
* L-Glutamate => L-Glutamine. ATP + L-Glutamate + Ammonia <=> ADP + Orthophosphate + L-Glutamine (R00253, EC 6.3.1.2). Catalysed by glutamine synthetase: BC1002_1914, BC1002_3527, BC1002_4317.
* L-Glutamine => Ammonia + L-Glutamate. L-Glutamine + H2O <=> L-Glutamate + Ammonia (R00256, EC 6.3.5.5). Catalysed by carbamoyl-phosphate synthase large subunit: BC1002_2097; carbamoyl-phosphate synthase small subunit: BC1002_2098.
* L-Glutamine => Carbamoyl phosphate. 2 ATP + L-Glutamine + HCO3- + H2O <=> 2 ADP + Orthophosphate + L-Glutamate + Carbamoyl phosphate (R00575, EC 6.3.5.5). Catalysed by carbamoyl-phosphate synthase large subunit: BC1002_2097; carbamoyl-phosphate synthase small subunit: BC1002_2098.
* L-Glutamine => D-Glucosamine 6-phosphate. L-Glutamine + D-Fructose 6-phosphate <=> L-Glutamate + D-Glucosamine 6-phosphate (R00768, EC 2.6.1.16). Catalysed by glutamine---fructose-6-phosphate transaminase (isomerizing): BC1002_2947, BC1002_0286.
* L-Glutamine => 5-Phosphoribosylamine. 5-Phosphoribosylamine + Diphosphate + L-Glutamate <=> L-Glutamine + 5-Phospho-alpha-D-ribose 1-diphosphate + H2O (R01072, EC 2.4.2.14). Catalysed by amidophosphoribosyltransferase: BC1002_5218.
* (S)-1-Pyrroline-5-carboxylate <=> L-Glutamate. (S)-1-Pyrroline-5-carboxylate + NAD+ + 2 H2O <=> L-Glutamate + NADH + H+ (R00707, EC 1.2.1.88). Catalysed by RHH-type transcriptional regulator, proline utilization regulon repressor / proline dehydrogenase / delta 1-pyrroline-5-carboxylate dehydrogenase: BC1002_3092.
* (S)-1-Pyrroline-5-carboxylate <=> L-Glutamate. (S)-1-Pyrroline-5-carboxylate + NADP+ + 2 H2O <=> L-Glutamate + NADPH + H+ (R00708, EC 1.2.1.88). Catalysed by RHH-type transcriptional regulator, proline utilization regulon repressor / proline dehydrogenase / delta 1-pyrroline-5-carboxylate dehydrogenase: BC1002_3092.
* L-Alanine <=> Pyruvate. L-Alanine + 2-Oxoglutarate <=> Pyruvate + L-Glutamate (R00258, EC 2.6.1.2). Catalysed by alanine-synthesizing transaminase: BC1002_1377, BC1002_2422.
* L-Alanine => Pyruvate. L-Alanine + Glyoxylate <=> Pyruvate + Glycine (R00369, EC 2.6.1.44). Catalysed by alanine-glyoxylate transaminase / serine-glyoxylate transaminase / serine-pyruvate transaminase: BC1002_5143, BC1002_0556.
* L-Aspartate => Oxaloacetate. L-Aspartate + H2O + Oxygen <=> Oxaloacetate + Ammonia + Hydrogen peroxide (R00357, EC 1.4.3.16). Catalysed by L-aspartate oxidase: BC1002_2393.
* L-Asparagine => L-Aspartate. L-Asparagine + H2O <=> L-Aspartate + Ammonia (R00485, EC 3.5.1.1). Catalysed by L-asparaginase: BC1002_6680, BC1002_1351; L-asparaginase / beta-aspartyl-peptidase: BC1002_2373.
* L-Aspartate => Fumarate. L-Aspartate <=> Fumarate + Ammonia (R00490, EC 4.3.1.1). Catalysed by aspartate ammonia-lyase: BC1002_6679.
* L-Aspartate <=> D-Aspartate (R00491, EC 5.1.1.13). Catalysed by aspartate racemase: BC1002_5457, BC1002_1054, BC1002_6678.
* L-Aspartate => N6-(1,2-Dicarboxyethyl)-AMP. GTP + IMP + L-Aspartate <=> GDP + Orthophosphate + N6-(1,2-Dicarboxyethyl)-AMP (R01135, EC 6.3.4.4). Catalysed by adenylosuccinate synthase: BC1002_1842.
* N6-(1,2-Dicarboxyethyl)-AMP => Fumarate. N6-(1,2-Dicarboxyethyl)-AMP <=> Fumarate + AMP (R01083, EC 4.3.2.2). Catalysed by adenylosuccinate lyase: BC1002_2632.
* L-Aspartate => N-Carbamoyl-L-aspartate. Carbamoyl phosphate + L-Aspartate <=> Orthophosphate + N-Carbamoyl-L-aspartate (R01397, EC 2.1.3.2). Catalysed by aspartate carbamoyltransferase catalytic subunit: BC1002_3495, BC1002_0603.
* L-Aspartate => N-(L-Arginino)succinate. ATP + L-Citrulline + L-Aspartate <=> AMP + Diphosphate + N-(L-Arginino)succinate (R01954, EC 6.3.4.5). Catalysed by argininosuccinate synthase: BC1002_1609.
* N-(L-Arginino)succinate => Fumarate. N-(L-Arginino)succinate <=> Fumarate + L-Arginine (R01086, EC 4.3.2.1). Catalysed by argininosuccinate lyase: BC1002_0771.

Name of this pathway: Alanine, aspartate and glutamate metabolism - Paraburkholderia atlantica CCGE1002
KEGG pathway bge00250
Class: Metabolism > Amino acid metabolism
